A KEGG organism pathway
Organism: Microcystis aeruginosa (Prokaryotes > Bacteria > Cyanobacteriota > Microcystis)
Derived from the reference map by orthology, which does not show that the pathway is active here.

Reaction sequence 1 (genes listed for only part of it)
1. 5-Phospho-alpha-D-ribose 1-diphosphate <=> 1-(5-Phospho-D-ribosyl)-ATP. 1-(5-Phospho-D-ribosyl)-ATP + Diphosphate <=> ATP + 5-Phospho-alpha-D-ribose 1-diphosphate (R01071, EC 2.4.2.17). Catalysed by ATP phosphoribosyltransferase: hisG (MAE_61200); ATP phosphoribosyltransferase regulatory subunit: hisS (MAE_41680).
2. 1-(5-Phospho-D-ribosyl)-ATP => Phosphoribosyl-AMP. 1-(5-Phospho-D-ribosyl)-ATP + H2O <=> Phosphoribosyl-AMP + Diphosphate (R04035, EC 3.6.1.31). Catalysed by phosphoribosyl-AMP cyclohydrolase / phosphoribosyl-ATP pyrophosphohydrolase: hisIE (MAE_42540).
3. Phosphoribosyl-AMP => 5-(5-Phospho-D-ribosylaminoformimino)-1-(5-phosphoribosyl)-imidazole-4-carboxamide. Phosphoribosyl-AMP + H2O <=> 5-(5-Phospho-D-ribosylaminoformimino)-1-(5-phosphoribosyl)-imidazole-4-carboxamide (R04037, EC 3.5.4.19). Catalysed by phosphoribosyl-AMP cyclohydrolase / phosphoribosyl-ATP pyrophosphohydrolase: hisIE.
4. 5-(5-Phospho-D-ribosylaminoformimino)-1-(5-phosphoribosyl)-imidazole-4-carboxamide <=> N-(5'-Phospho-D-1'-ribulosylformimino)-5-amino-1-(5''-phospho-D-ribosyl)-4-imidazolecarboxamide (R04640, EC 5.3.1.16). Catalysed by phosphoribosylformimino-5-aminoimidazole carboxamide ribotide isomerase: hisA (MAE_54570).
5. N-(5'-Phospho-D-1'-ribulosylformimino)-5-amino-1-(5''-phospho-D-ribosyl)-4-imidazolecarboxamide => D-erythro-1-(Imidazol-4-yl)glycerol 3-phosphate. N-(5'-Phospho-D-1'-ribulosylformimino)-5-amino-1-(5''-phospho-D-ribosyl)-4-imidazolecarboxamide + L-Glutamine <=> D-erythro-1-(Imidazol-4-yl)glycerol 3-phosphate + 1-(5'-Phosphoribosyl)-5-amino-4-imidazolecarboxamide + L-Glutamate (R04558, EC 4.3.2.10). Catalysed by imidazole glycerol-phosphate synthase subunit HisF: hisF (MAE_52940); imidazole glycerol-phosphate synthase subunit HisH: hisH (MAE_00320).
6. D-erythro-1-(Imidazol-4-yl)glycerol 3-phosphate => 3-(Imidazol-4-yl)-2-oxopropyl phosphate. D-erythro-1-(Imidazol-4-yl)glycerol 3-phosphate <=> 3-(Imidazol-4-yl)-2-oxopropyl phosphate + H2O (R03457, EC 4.2.1.19). Catalysed by imidazoleglycerol-phosphate dehydratase: hisB (MAE_59380).
7. 3-(Imidazol-4-yl)-2-oxopropyl phosphate <=> L-Histidinol phosphate. L-Histidinol phosphate + 2-Oxoglutarate <=> 3-(Imidazol-4-yl)-2-oxopropyl phosphate + L-Glutamate (R03243, EC 2.6.1.9). Catalysed by histidinol-phosphate aminotransferase: hisC (MAE_28170).
8. L-Histidinol phosphate => L-Histidinol. Reaction R03013. No gene is listed for this step.
9. L-Histidinol => L-Histidinal. L-Histidinol + NAD+ <=> L-Histidinal + NADH + H+ (R03012, EC 1.1.1.23). Catalysed by histidinol dehydrogenase: hisD (MAE_16690), hisD (MAE_21460).
10. L-Histidinal => L-Histidine. L-Histidinal + H2O + NAD+ <=> L-Histidine + NADH + H+ (R01163, EC 1.1.1.23). Catalysed by histidinol dehydrogenase: hisD.

Further reactions
  L-Histidine => Hercynine. L-Histidine + 3 S-Adenosyl-L-methionine + H+ <=> Hercynine + 3 S-Adenosyl-L-homocysteine (R01169, EC 2.1.1.44). Catalysed by L-histidine Nalpha-methyltransferase: MAE_42320.
  Imidazole-4-acetaldehyde => Imidazole-4-acetate. Imidazole-4-acetaldehyde + NAD+ + H2O <=> Imidazole-4-acetate + NADH + H+ (R04065, EC 1.2.1.3). Catalysed by aldehyde dehydrogenase (NAD+): MAE_01980.

Name of this pathway: Histidine metabolism - Microcystis aeruginosa
KEGG pathway mar00340
Class: Metabolism > Amino acid metabolism
